Protoporphyrin-IX biosynthesis in Thiocystis violascens DSM 198

Class: Porphyrin-containing compound metabolism. Proteins placed by automatic annotation (unreviewed entries).

Sub-pathway: 5-aminolevulinate from L-glutamyl-tRNA(Glu)
Step 1 of 2: glutamyl-tRNA reductase (EC 1.2.1.70). Genes: hemA (Thivi_4174, I3YG74)
  (S)-4-amino-5-oxopentanoate + tRNA(Glu) + NADP(+) = L-glutamyl-tRNA(Glu) + NADPH + H(+) [RHEA:12344]
Step 2 of 2: glutamate-1-semialdehyde 2,1-aminomutase (EC 5.4.3.8). Genes: hemL (Thivi_3076, I3YD88)
  (S)-4-amino-5-oxopentanoate = 5-aminolevulinate [RHEA:14265]

Sub-pathway: coproporphyrinogen-III from 5-aminolevulinate
Step 1 of 4: porphobilinogen synthase (EC 4.2.1.24). Genes: Thivi_3089 (I3YDA1)
  2 5-aminolevulinate = porphobilinogen + 2 H2O + H(+) [RHEA:24064]
Step 2 of 4: hydroxymethylbilane synthase (EC 2.5.1.61). Genes: hemC (Thivi_3884, I3YFF6)
  4 porphobilinogen + H2O = hydroxymethylbilane + 4 NH4(+) [RHEA:13185]
Step 3 of 4: uroporphyrinogen-III synthase (EC 4.2.1.75). Genes: Thivi_3883 (I3YFF5)
  hydroxymethylbilane = uroporphyrinogen III + H2O [RHEA:18965]
Step 4 of 4: uroporphyrinogen decarboxylase (EC 4.1.1.37). Genes: hemE (Thivi_2894, I3YCT2)
  uroporphyrinogen III + 4 H(+) = coproporphyrinogen III + 4 CO2 [RHEA:19865]

Sub-pathway: protoporphyrinogen-IX from coproporphyrinogen-III (AdoMet route)
Step 1 of 1: coproporphyrinogen dehydrogenase (EC 1.3.98.3). Genes: Thivi_0626 (I3Y6R4), Thivi_2400 (I3YBH7)
  coproporphyrinogen III + 2 S-adenosyl-L-methionine = protoporphyrinogen IX + 2 5'-deoxyadenosine + 2 L-methionine + 2 CO2 [RHEA:15425]

Sub-pathway: protoporphyrinogen-IX from coproporphyrinogen-III (O2 route)
Step 1 of 1: coproporphyrinogen oxidase (EC 1.3.3.3). Genes: hemF (Thivi_3474, I3YEC4)
  coproporphyrinogen III + O2 + 2 H(+) = protoporphyrinogen IX + 2 CO2 + 2 H2O [RHEA:18257]
